# D-Amino acid metabolism - Oceaniferula spumae
KEGG pathway osu00470
Organism: Oceaniferula spumae (Prokaryotes > Bacteria > Verrucomicrobiota > Oceaniferula)
Derived from the reference map by orthology, which does not show that the pathway is active here.
Class: Metabolism > Metabolism of other amino acids

Hydroxyproline degradation, trans-4-hydroxy-L-proline => 2-oxoglutarate (module M00948, partly present):
(1) Hydroxyproline <=> cis-4-Hydroxy-D-proline (R03296, EC 5.1.1.8). Catalysed by 4-hydroxyproline epimerase: NT6N_14630.
(2) cis-4-Hydroxy-D-proline => 1-Pyrroline-4-hydroxy-2-carboxylate. Reaction R11428. No gene is listed for this step.
(3) 1-Pyrroline-4-hydroxy-2-carboxylate => 2,5-Dioxopentanoate. 1-Pyrroline-4-hydroxy-2-carboxylate + H2O <=> 2,5-Dioxopentanoate + Ammonia (R02280, EC 3.5.4.22). Catalysed by 1-pyrroline-4-hydroxy-2-carboxylate deaminase: NT6N_14600.
(4) 2,5-Dioxopentanoate => 2-Oxoglutarate. 2,5-Dioxopentanoate + NADP+ + H2O <=> 2-Oxoglutarate + NADPH + H+ (R00264, EC 1.2.1.26). Catalysed by 2,5-dioxopentanoate dehydrogenase: NT6N_14620.

Further reactions:
L-Arginine <=> D-Arginine (R00567, EC 5.1.1.10). Catalysed by amino-acid racemase: NT6N_20960.
L-Alanine <=> D-Alanine (R00401, EC 5.1.1.1). Catalysed by alanine racemase: NT6N_36280.
D-Alanine => D-Alanyl-D-alanine. ATP + 2 D-Alanine <=> ADP + Orthophosphate + D-Alanyl-D-alanine (R01150, EC 6.3.2.4). Catalysed by D-alanine-D-alanine ligase: ddl (NT6N_29680).
L-Glutamine <=> D-Glutamine (R00579, EC 5.1.1.10). Catalysed by amino-acid racemase: NT6N_20960.
D-Glutamate => UDP-N-acetylmuramoyl-L-alanyl-D-glutamate. ATP + UDP-N-acetylmuramoyl-L-alanine + D-Glutamate <=> ADP + Orthophosphate + UDP-N-acetylmuramoyl-L-alanyl-D-glutamate (R02783, EC 6.3.2.9). Catalysed by UDP-N-acetylmuramoylalanine--D-glutamate ligase: murD (NT6N_34630).
L-Glutamate <=> D-Glutamate (R00260, EC 5.1.1.3). Catalysed by glutamate racemase: murI (NT6N_39430).
L-Serine <=> D-Serine (R00589, EC 5.1.1.10). Catalysed by amino-acid racemase: NT6N_20960.
L-Ornithine <=> D-Ornithine (R00672, EC 5.1.1.10). Catalysed by amino-acid racemase: NT6N_20960.
D-Phenylalanine => Phenylpyruvate. D-Phenylalanine + H2O + Quinone <=> Phenylpyruvate + Ammonia + Hydroquinone (R01374, EC 1.4.5.1). Catalysed by D-amino-acid dehydrogenase: dadA (NT6N_14650).
L-Cysteine <=> D-Cysteine (R00903, EC 5.1.1.10). Catalysed by amino-acid racemase: NT6N_20960.
LL-2,6-Diaminoheptanedioate <=> meso-2,6-Diaminoheptanedioate (R02735, EC 5.1.1.7). Catalysed by diaminopimelate epimerase: dapF (NT6N_35290).
meso-2,6-Diaminoheptanedioate => L-Lysine. meso-2,6-Diaminoheptanedioate <=> L-Lysine + CO2 (R00451, EC 4.1.1.20). Catalysed by diaminopimelate decarboxylase: lysA (NT6N_13170).
L-Lysine <=> D-Lysine (R00460, EC 5.1.1.10). Catalysed by amino-acid racemase: NT6N_20960.
